Lipoprotein biosynthesis (signal peptide cleavage) in Candidatus Westeberhardia cardiocondylae

Class: Protein modification. Proteins placed by automatic annotation (unreviewed entries).

Other members. Genes: lspA (WEOB_414, A0A0H5BX63)
